Pathway: Quorum sensing - Chitinibacter fontanus
KEGG pathway cfon02024
Organism: Chitinibacter fontanus (Prokaryotes > Bacteria > Betaproteobacteria > Chitinibacter)
Genes are placed on KEGG's reference pathway by orthology. The organism may not use every step.
Class: Cellular Processes > Cellular community - prokaryotes

Quorum sensing (QS) is a regulatory system that allows bacteria to share information about cell density and adjust gene expression accordingly. All QS bacteria produce and release chemical signal molecules called autoinducers (AIs) that increase in concentration as a function of cell density. The most commonly studied AIs belong to one of the following three categories: acylated homoserine lactones, also referred to as AI-1, used by Gram-negative bacteria; peptide signals, used by Gram-positive bacteria; and AI-2, used by both Gram-negative and Gram-positive bacteria. QS can be divided into at least 4 steps: production of AIs by the bacterial cell; release of AIs, either actively or passively, into the surrounding environment; recognition of AIs by specific receptors; and leading to changes in gene regulation once they exceed a threshold concentration. The processes controlled by QS include virulence, competence, conjugation, antibiotic production, motility, sporulation, and biofilm formation.

Interactions and regulation (reference wiring, genes placed by orthology):
HZU75_08990 [qseC] activates HZU75_08985 [qseB] by phosphorylation.

Genes:
hfq (HZU75_15370): RNA chaperone Hfq [K03666]
HZU75_15310: anthranilate synthase component I [K01657; EC 4.1.3.27]
HZU75_15305: aminodeoxychorismate/anthranilate synthase component II [K01658; EC 4.1.3.27]
aroG (HZU75_08160): 3-deoxy-7-phosphoheptulonate synthase AroG [K01626; EC 2.5.1.54]
HZU75_11195: PhzF family phenazine biosynthesis protein [K06998; EC 5.3.3.17]
HZU75_13935: PhzF family phenazine biosynthesis protein [K06998; EC 5.3.3.17]
HZU75_08990: two-component system sensor histidine kinase QseC [K07645; EC 2.7.13.3]
HZU75_08985: response regulator transcription factor [K07666]
HZU75_09365: extracellular solute-binding protein [K02055]
HZU75_14940: branched-chain amino acid ABC transporter substrate-binding protein [K01999]
HZU75_14945: branched-chain amino acid ABC transporter substrate-binding protein [K01999]
HZU75_15055: branched-chain amino acid ABC transporter permease [K01997]
HZU75_15060: ABC transporter ATP-binding protein [K01998]
HZU75_15065: ABC transporter ATP-binding protein [K01995]
HZU75_15070: ABC transporter ATP-binding protein [K01996]
HZU75_05415: retention module-containing protein [K20276]
HZU75_14685: putative Ig domain-containing protein [K20276]
HZU75_14735: hypothetical protein [K20276]
HZU75_15935: AMP-binding protein [K01897; EC 6.2.1.3]
HZU75_05935: Crp/Fnr family transcriptional regulator [K10914]
HZU75_11375: Crp/Fnr family transcriptional regulator [K10914]
HZU75_11380: Crp/Fnr family transcriptional regulator [K10914]
HZU75_13255: Crp/Fnr family transcriptional regulator [K10914]
ribA (HZU75_03735): GTP cyclohydrolase II [K01497; EC 3.5.4.25]
ribD (HZU75_16725): bifunctional diaminohydroxyphosphoribosylaminopyrimidine deaminase/5-amino-6-(5-phosphoribosylamino)uracil reductase RibD [K11752; EC 3.5.4.26, 1.1.1.193]
HZU75_13075: DMT family transporter [K09936]
HZU75_16335: efflux transporter outer membrane subunit [K18139]
HZU75_01790: efflux transporter outer membrane subunit [K18139]
HZU75_11640: efflux transporter outer membrane subunit [K18139]
HZU75_07410: peptide ABC transporter substrate-binding protein [K15580]
oppB (HZU75_07405): oligopeptide ABC transporter permease OppB [K15581]
HZU75_07400: ABC transporter permease subunit [K15582]
HZU75_07395: ATP-binding cassette domain-containing protein [K15583]
oppF (HZU75_07390): murein tripeptide/oligopeptide ABC transporter ATP binding protein OppF [K10823]
yidC (HZU75_05990): membrane protein insertase YidC [K03217]
HZU75_06840: S8 family serine peptidase [K14645; EC 3.4.21.-]
secE (HZU75_10340): preprotein translocase subunit SecE [K03073]
secG (HZU75_11495): preprotein translocase subunit SecG [K03075]
secY (HZU75_10505): preprotein translocase subunit SecY [K03076]
yajC (HZU75_00370): preprotein translocase subunit YajC [K03210]
secA (HZU75_06910): preprotein translocase subunit SecA [K03070; EC 7.4.2.8]
ftsY (HZU75_06280): signal recognition particle-docking protein FtsY [K03110]
secB (HZU75_15605): protein-export chaperone SecB [K03071]
ffh (HZU75_10590): signal recognition particle protein [K03106; EC 3.6.5.4]

Compounds on the reference map, across all species:
Oxygen; Orthophosphate; Sulfate; Succinate semialdehyde; 4-Aminobutanoate; L-Noradrenaline; L-Adrenaline; L-Fucose; N-Butyryl-L-homoserine lactone; N-(3-Oxooctanoyl)homoserine lactone; N-Heptanoylhomoserine lactone; N-(3-Hydroxy-7-cis-tetradecenoyl)homoserine lactone; 2-Heptyl-3-hydroxy-quinolone; AI-2; 3',5'-Cyclic diGMP; CAI-1; N-Acyl-L-homoserine lactone; cis-11-Methyl-2-dodecenoic acid; 2-Heptyl-4(1H)-quinolone; N-(4-Coumaroyl)-L-homoserine lactone; (4S)-4-Hydroxy-5-phosphooxypentane-2,3-dione; N-(3-Hydroxybutanoyl)-L-homoserine lactone; N-Hexanoyl-L-homoserine lactone; N-(3-Oxohexanoyl)-L-homoserine lactone; N-Octanoyl-L-homoserine lactone; N-3-Hydroxyoctanoyl-L-homoserine lactone; N-3-Oxo-dodecanoyl-L-homoserine lactone; cis-2-Dodecenoic acid; AIP-1; CSP; CSP; Blp; SHP2; SHP3; cCF10; iCF10; cAD1; iAD1; ComX pheromone; PhrA pentapeptide; PhrC pentapeptide; PhrE pentapeptide; PhrF pentapeptide; PhrG pentapeptide; PhrH pentapeptide; PhrK pentapeptide; NprX peptide; PapR peptide; AIP-2; AIP-3; AIP-4; AgrD peptide; AgrD1 peptide; GBAP; R-THMF

Related pathways:
Phenazine biosynthesis; Flagellar assembly
